Propanoate metabolism in Mycobacterium sp. JS623
Subsystem of KBase model GCF_000328565.1, a genome-scale metabolic model of Mycobacterium sp. JS623. It holds 7 reactions and 9 genes.
The model file names no subsystems; reactions are grouped by the subsystem or pathway that their identifiers have in BiGG, VMH, KEGG or MetaCyc, so a group may be only a fragment of its pathway.

1. 2-Methyl-3-oxopropanoate:NAD+ oxidoreductase (CoA-propanoylating), EC 1.2.1.27
   NAD + CoA + 3-Oxo-2-methylpropanoate ⇌ NADH + CO2 + Propionyl-CoA  (cytosol)
   Genes: MYCSM_RS20480 or MYCSM_RS05145

2. propanoyl-CoA:phosphate propanoyltransferase, EC 2.3.1.-, 2.3.1.222, 2.3.1.8
   Phosphate + Propionyl-CoA ⇌ CoA + Propionyl phosphate  (cytosol)
   Genes: MYCSM_RS02060

3. ATP:propanoate phosphotransferase, EC 2.7.2.1, 2.7.2.15
   ATP + Propionate ⇌ ADP + Propionyl phosphate  (cytosol)
   Genes: MYCSM_RS02065

4. Propanoate:CoA ligase (ADP-forming), EC 6.2.1.13
   ATP + CoA + Propionate ⇌ ADP + Phosphate + Propionyl-CoA  (cytosol)
   Genes: MYCSM_RS22595 and MYCSM_RS26145 and MYCSM_RS28835 and MYCSM_RS24825

5. ATP:propanoate adenylyltransferase, EC 6.2.1.1, 6.2.1.17
   PPi + Propionyladenylate → ATP + Propionate  (cytosol)
   Genes: MYCSM_RS24825 and MYCSM_RS26145 and MYCSM_RS28835 and MYCSM_RS22595

6. Propionyladenylate:CoA propionyltransferase, EC 6.2.1.1, 6.2.1.17
   CoA + Propionyladenylate → AMP + H+ + Propionyl-CoA  (cytosol)
   Genes: MYCSM_RS22595 and MYCSM_RS26145 and MYCSM_RS28835 and MYCSM_RS24825

7. (2S,3R)-3-Hydroxybutane-1,2,3-tricarboxylate hydro-lyase, EC 4.2.1.99
   Methylisocitrate ⇌ H2O + cis-2-Methylaconitate  (cytosol)
   Genes: MYCSM_RS13930

Genes: MYCSM_RS20480, MYCSM_RS05145, MYCSM_RS02060, MYCSM_RS24825, MYCSM_RS26145, MYCSM_RS28835, MYCSM_RS22595, MYCSM_RS02065, MYCSM_RS13930